A KEGG organism pathway
Organism: Pirellulimonas nuda (Prokaryotes > Bacteria > Planctomycetota > Pirellulimonas)
Derived from the reference map by orthology, which does not show that the pathway is active here.

## Reaction sequence 1
1) Phosphoenolpyruvate + D-Erythrose 4-phosphate => 2-Dehydro-3-deoxy-D-arabino-heptonate 7-phosphate. Phosphoenolpyruvate + D-Erythrose 4-phosphate + H2O <=> 2-Dehydro-3-deoxy-D-arabino-heptonate 7-phosphate + Orthophosphate (R01826, EC 2.5.1.54). Catalysed by 3-deoxy-7-phosphoheptulonate synthase: aroF_2 (Pla175_18300), aroF_3 (Pla175_40800).
2) 2-Dehydro-3-deoxy-D-arabino-heptonate 7-phosphate => 3-Dehydroquinate. 2-Dehydro-3-deoxy-D-arabino-heptonate 7-phosphate <=> 3-Dehydroquinate + Orthophosphate (R03083, EC 4.2.3.4). Catalysed by 3-dehydroquinate synthase: aroB (Pla175_05040).
3) 3-Dehydroquinate <=> 3-Dehydroshikimate. 3-Dehydroquinate <=> 3-Dehydroshikimate + H2O (R03084, EC 4.2.1.10). Catalysed by 3-dehydroquinate dehydratase / shikimate dehydrogenase: aroE_2 (Pla175_14430).
4) 3-Dehydroshikimate <=> Shikimate. Shikimate + NADP+ <=> 3-Dehydroshikimate + NADPH + H+ (R02413, EC 1.1.1.25). Catalysed by 3-dehydroquinate dehydratase / shikimate dehydrogenase: aroE_2.
5) Shikimate => Shikimate 3-phosphate. ATP + Shikimate <=> ADP + Shikimate 3-phosphate (R02412, EC 2.7.1.71). Catalysed by shikimate kinase: aroL (Pla175_14410).
6) Shikimate 3-phosphate <=> 5-O-(1-Carboxyvinyl)-3-phosphoshikimate. Phosphoenolpyruvate + Shikimate 3-phosphate <=> Orthophosphate + 5-O-(1-Carboxyvinyl)-3-phosphoshikimate (R03460, EC 2.5.1.19). Catalysed by 3-phosphoshikimate 1-carboxyvinyltransferase: aroA (Pla175_20780).
7) 5-O-(1-Carboxyvinyl)-3-phosphoshikimate => Chorismate. 5-O-(1-Carboxyvinyl)-3-phosphoshikimate <=> Chorismate + Orthophosphate (R01714, EC 4.2.3.5). Catalysed by chorismate synthase: aroC (Pla175_06750).

## Reaction sequence 2
1) Chorismate => Anthranilate. Chorismate + Ammonia <=> Anthranilate + Pyruvate + H2O (R00985, EC 4.1.3.27). Catalysed by anthranilate synthase component I: trpE (Pla175_09610); anthranilate synthase component II: pabA_2 (Pla175_45060). Alternatively: Chorismate + L-Glutamine <=> Anthranilate + Pyruvate + L-Glutamate (R00986, EC 4.1.3.27). Catalysed by anthranilate synthase component I: trpE; anthranilate synthase component II: pabA_2.
2) Anthranilate <=> N-(5-Phospho-D-ribosyl)anthranilate. N-(5-Phospho-D-ribosyl)anthranilate + Diphosphate <=> Anthranilate + 5-Phospho-alpha-D-ribose 1-diphosphate (R01073, EC 2.4.2.18). Catalysed by anthranilate phosphoribosyltransferase: trpD (Pla175_10190).
3) N-(5-Phospho-D-ribosyl)anthranilate <=> 1-(2-Carboxyphenylamino)-1-deoxy-D-ribulose 5-phosphate (R03509, EC 5.3.1.24). Catalysed by phosphoribosylanthranilate isomerase: trpF (Pla175_45630).
4) 1-(2-Carboxyphenylamino)-1-deoxy-D-ribulose 5-phosphate <=> Indoleglycerol phosphate. 1-(2-Carboxyphenylamino)-1-deoxy-D-ribulose 5-phosphate <=> Indoleglycerol phosphate + CO2 + H2O (R03508, EC 4.1.1.48). Catalysed by indole-3-glycerol phosphate synthase: trpC (Pla175_42410).
5) Indoleglycerol phosphate <=> L-Tryptophan. L-Serine + Indoleglycerol phosphate <=> L-Tryptophan + D-Glyceraldehyde 3-phosphate + H2O (R02722, EC 4.2.1.20). Catalysed by tryptophan synthase alpha chain: trpA (Pla175_16900); tryptophan synthase beta chain: trpB (Pla175_16910).

## Reaction sequence 3
1) Chorismate <=> Prephenate (R01715, EC 5.4.99.5). Catalysed by chorismate mutase: aroH (Pla175_41660); chorismate mutase / prephenate dehydratase: pheA (Pla175_40810).
2) Prephenate => Phenylpyruvate. Prephenate <=> Phenylpyruvate + H2O + CO2 (R01373, EC 4.2.1.51). Catalysed by chorismate mutase / prephenate dehydratase: pheA.
3) Phenylpyruvate <=> L-Phenylalanine. L-Phenylalanine + 2-Oxoglutarate <=> Phenylpyruvate + L-Glutamate (R00694, EC 2.6.1.1, 2.6.1.9). Catalysed by aspartate aminotransferase: aspC (Pla175_02780); histidinol-phosphate aminotransferase: hisC (Pla175_18350).

## Further reactions
3-(4-Hydroxyphenyl)pyruvate <=> L-Tyrosine. L-Tyrosine + 2-Oxoglutarate <=> 3-(4-Hydroxyphenyl)pyruvate + L-Glutamate (R00734, EC 2.6.1.1, 2.6.1.9). Catalysed by aspartate aminotransferase: aspC; histidinol-phosphate aminotransferase: hisC.
L-Arogenate => L-Phenylalanine. L-Arogenate <=> L-Phenylalanine + H2O + CO2 (R00691, EC 4.2.1.51). Catalysed by chorismate mutase / prephenate dehydratase: pheA.
Indoleglycerol phosphate <=> Indole. Indoleglycerol phosphate <=> Indole + D-Glyceraldehyde 3-phosphate (R02340, EC 4.2.1.20). Catalysed by tryptophan synthase alpha chain: trpA; tryptophan synthase beta chain: trpB.
Indole => L-Tryptophan. L-Serine + Indole <=> L-Tryptophan + H2O (R00674, EC 4.2.1.20). Catalysed by tryptophan synthase alpha chain: trpA; tryptophan synthase beta chain: trpB.

Name of this pathway: Phenylalanine, tyrosine and tryptophan biosynthesis - Pirellulimonas nuda
KEGG pathway pnd00400
Class: Metabolism > Amino acid metabolism

## Modules complete in this genome
Shikimate pathway, phosphoenolpyruvate + erythrose-4P => chorismate (M00022)
Tryptophan biosynthesis, chorismate => tryptophan (M00023)
